EMBL GEMs Nakamurella multipartita DSM 44233: Glyoxylate Metabolism
Organism: Nakamurella multipartita DSM 44233
3 reactions and 2 genes.
The model file names no subsystems; reactions are grouped by the subsystem or pathway that their identifiers have in BiGG, VMH, KEGG or MetaCyc, so a group may be only a fragment of its pathway.

1. Glyoxalate carboligase, EC 4.1.1.47
   2 Glyoxylate + H+ -> 2-Hydroxy-3-oxopropanoate + CO2  (cytosol)
   Genes: WP_012814149.1

2. Glycerate kinase, EC 2.7.1.31
   ATP + (R)-Glycerate -> 3-Phospho-D-glycerate + ADP + H+  (cytosol)
   Genes: WP_012814148.1

3. OXACOAL, EC 6.2.1.8
   ATP + Coenzyme A + Oxalate -> AMP + Oxalyl-CoA + Diphosphate  (cytosol)